Mucin type O-glycan biosynthesis - Bombyx mandarina (wild silkworm)
KEGG pathway bman00512
Organism: Bombyx mandarina (wild silkworm) (Eukaryotes > Animals > Insects > Lepidoptera)
The steps and any description are KEGG's general ones. This genome's genes are matched to them by orthology.
Class: Metabolism > Glycan biosynthesis and metabolism

Reactions
  [Protein]-L-serine + UDP-N-acetyl-D-galactosamine => Tn antigen. UDP-N-acetyl-D-galactosamine + [Protein]-L-serine <=> UDP + Tn antigen (R05907, EC 2.4.1.41). Catalysed by polypeptide N-acetylgalactosaminyltransferase: 114239816, 114240244, Pgant7 (114243141), 114246934, 114248318, 114250252, Pgant5 (114251577).
